# Exopolysaccharide biosynthesis - Vagococcus teuberi
KEGG pathway vte00543
Organism: Vagococcus teuberi (Prokaryotes > Bacteria > Bacilli > Vagococcus)
Genes are placed on KEGG's reference pathway by orthology. The organism may not use every step.
Class: Metabolism > Glycan biosynthesis and metabolism

[Genes]
* BHY08_07900: undecaprenyl-phosphate alpha-N-acetylglucosaminyl 1-phosphate transferase [K02851; EC 2.7.8.33, 2.7.8.35]
* BHY08_09330: hypothetical protein [K00640; EC 2.3.1.30]
